Gut microbiome atlas model msp_0035: Selenocompound metabolism
Organism: Bacteroides dorei (metagenomic species pangenome msp_0035)
7 reactions.
The model file names no subsystems; reactions are grouped by the subsystem or pathway that their identifiers have in BiGG, VMH, KEGG or MetaCyc, so a group may be only a fragment of its pathway.

1. Selenomethionine methanethiol-lyase (deaminating) (rxn03263), EC 4.4.1.11
   H2O + Selenomethionine <=> NH3 + 2-Oxobutyrate + Methaneselenol  (cytosol)

2. ATP:sulfate adenylyltransferase (rxn03373), EC 2.7.7.4
   ATP + Selenate <=> PPi + Adenylylselenate  (cytosol)

3. O-Succinyl-L-homoserine succinate-lyase (adding cysteine) (rxn03383), EC 2.5.1.48
   Selenocysteine + O-Succinylhomoserine <=> Succinate + H+ + Selenocystathionine  (cytosol)

4. Selenocystathionine L-homocysteine-lyase (deaminating) (rxn03379), EC 4.4.1.8
   H2O + Selenocystathionine => NH3 + Pyruvate + Selenohomocysteine  (cytosol)

5. O-Phosphorylhomoserine succinate-lyase (adding cysteine) (rxn06820), EC 2.5.1.48
   Selenocysteine + O-Phosphorylhomoserine <=> Phosphate + H+ + Selenocystathionine  (cytosol)

6. selenocysteine synthase (rxn09244), EC 2.9.1.1
   2 H+ + Selenophosphate + L-Seryl-tRNA(Sec) <=> Phosphate + L-Selenocysteinyl-tRNA(Sec)  (cytosol)

7. Hydrogen selenide:NADP+ oxidoreductase (rxn11571), EC 1.8.1.-
   3 NADPH + 3 H+ + Selenite => 3 H2O + 3 NADP + Selenide  (cytosol)